A KEGG organism pathway
Organism: Postia placenta (Eukaryotes > Fungi > Basidiomycetes > Agaricomycetes)
Projected from a reference pathway through KEGG orthologs, so not all of it need apply to this organism.
Only part of this genome's gene assignments is listed here.

Reactions
L-Aspartate => 4-Phospho-L-aspartate. ATP + L-Aspartate <=> ADP + 4-Phospho-L-aspartate (R00480, EC 2.7.2.4). Catalysed by aspartate kinase: POSPLDRAFT_93147.
L-Serine => Pyruvate. L-Serine <=> Pyruvate + Ammonia (R00220, EC 4.3.1.17, 4.3.1.19). Catalysed by threonine dehydratase: POSPLDRAFT_90567; L-serine/L-threonine ammonia-lyase: POSPLDRAFT_106580.
L-Cystathionine <=> L-Cysteine. L-Cystathionine + H2O <=> L-Cysteine + Ammonia + 2-Oxobutanoate (R01001, EC 4.4.1.1). Catalysed by cystathionine gamma-lyase: POSPLDRAFT_35980, POSPLDRAFT_88894.
Glycine + Lipoylprotein <=> [Protein]-S8-aminomethyldihydrolipoyllysine + CO2 (R03425, EC 1.4.4.2). Catalysed by glycine cleavage system P protein (glycine dehydrogenase): POSPLDRAFT_90183.
L-Threonine <=> Glycine. L-Threonine <=> Glycine + Acetaldehyde (R00751, EC 4.1.2.48). Catalysed by threonine aldolase: POSPLDRAFT_96213.
Glycine => Glyoxylate. Glycine + H2O + Oxygen <=> Glyoxylate + Ammonia + Hydrogen peroxide (R00366, EC 1.4.3.3). Catalysed by D-amino-acid oxidase: POSPLDRAFT_101343, POSPLDRAFT_93596.
Glycine <=> L-Allothreonine. L-Allothreonine <=> Glycine + Acetaldehyde (R06171, EC 4.1.2.48). Catalysed by threonine aldolase: POSPLDRAFT_96213.
L-Threonine => 2-Oxobutanoate. L-Threonine <=> 2-Oxobutanoate + Ammonia (R00996, EC 4.3.1.19). Catalysed by threonine dehydratase: POSPLDRAFT_90567; L-serine/L-threonine ammonia-lyase: POSPLDRAFT_106580.
D-Glycerate <=> Hydroxypyruvate. D-Glycerate + NAD+ <=> Hydroxypyruvate + NADH + H+ (R01388, EC 1.1.1.81). Catalysed by glyoxylate/hydroxypyruvate reductase: POSPLDRAFT_88070.
D-Glycerate <=> Hydroxypyruvate. D-Glycerate + NADP+ <=> Hydroxypyruvate + NADPH + H+ (R01392, EC 1.1.1.79, 1.1.1.81). Catalysed by glyoxylate/hydroxypyruvate reductase: POSPLDRAFT_88070.

The pathway described above: Glycine, serine and threonine metabolism - Postia placenta
KEGG pathway ppl00260
Class: Metabolism > Amino acid metabolism
